Cell division > cell cycle organisation > cell cycle control > CYCLIN-dependent protein kinase complex > catalytic component CDKA
Marchantia polymorpha, MapMan bin assignment (MapMan store resource 538)

Identifier: 13.2.1.2.1
Parent bin: Cell division > cell cycle organisation > cell cycle control > CYCLIN-dependent protein kinase complex

Genes assigned to this bin (1):
- mapoly0031s0083
